A KEGG organism pathway
Organism: Mugil cephalus (flathead mullet) (Eukaryotes > Animals > Fishes > other Teleostei)
Derived from the reference map by orthology, which does not show that the pathway is active here.

[Reactions]
- L-Tyrosine => L-Tyrosyl-tRNA(Tyr). ATP + L-Tyrosine + tRNA(Tyr) <=> AMP + Diphosphate + L-Tyrosyl-tRNA(Tyr) (R02918, EC 6.1.1.1). Catalysed by tyrosyl-tRNA synthetase: yars2 (125015287), yars1 (125019639).
- L-Alanine => L-Alanyl-tRNA. ATP + L-Alanine + tRNA(Ala) <=> AMP + Diphosphate + L-Alanyl-tRNA (R03038, EC 6.1.1.7). Catalysed by alanyl-tRNA synthetase: aars2 (125004578), aars1 (125014870).
- L-Arginine => L-Arginyl-tRNA(Arg). ATP + L-Arginine + tRNA(Arg) <=> AMP + Diphosphate + L-Arginyl-tRNA(Arg) (R03646, EC 6.1.1.19). Catalysed by arginyl-tRNA synthetase: rars2 (124999332), rars1 (125021319).
- L-Asparagine => L-Asparaginyl-tRNA(Asn). ATP + L-Asparagine + tRNA(Asn) <=> AMP + Diphosphate + L-Asparaginyl-tRNA(Asn) (R03648, EC 6.1.1.22). Catalysed by asparaginyl-tRNA synthetase: nars1 (124996549), nars2 (125013520).
- L-Asparaginyl-tRNA(Asn) => L-Aspartyl-tRNA(Asn). L-Asparaginyl-tRNA(Asn) + L-Glutamate + Orthophosphate + ADP <=> L-Aspartyl-tRNA(Asn) + L-Glutamine + ATP + H2O (R04212, EC 6.3.5.6). Catalysed by aspartyl-tRNA(Asn)/glutamyl-tRNA(Gln) amidotransferase subunit A: qrsl1 (125024043); aspartyl-tRNA(Asn)/glutamyl-tRNA(Gln) amidotransferase subunit B: gatb (125003786); aspartyl-tRNA(Asn)/glutamyl-tRNA(Gln) amidotransferase subunit C: gatc (125012193).
- L-Cysteine => L-Cysteinyl-tRNA(Cys). ATP + L-Cysteine + tRNA(Cys) <=> AMP + Diphosphate + L-Cysteinyl-tRNA(Cys) (R03650, EC 6.1.1.16). Catalysed by cysteinyl-tRNA synthetase: cars2 (125001162), cars1 (125005225).
- L-Glutamine => Glutaminyl-tRNA. ATP + L-Glutamine + tRNA(Gln) <=> AMP + Diphosphate + Glutaminyl-tRNA (R03652, EC 6.1.1.18). Catalysed by glutaminyl-tRNA synthetase: qars1 (125006563).
- Glutaminyl-tRNA => L-Glutamyl-tRNA(Gln). Glutaminyl-tRNA + L-Glutamate + Orthophosphate + ADP <=> L-Glutamyl-tRNA(Gln) + L-Glutamine + ATP + H2O (R03905, EC 6.3.5.7). Catalysed by aspartyl-tRNA(Asn)/glutamyl-tRNA(Gln) amidotransferase subunit A: qrsl1; aspartyl-tRNA(Asn)/glutamyl-tRNA(Gln) amidotransferase subunit B: gatb; aspartyl-tRNA(Asn)/glutamyl-tRNA(Gln) amidotransferase subunit C: gatc.
- Glycine => Glycyl-tRNA(Gly). ATP + Glycine + tRNA(Gly) <=> AMP + Diphosphate + Glycyl-tRNA(Gly) (R03654, EC 6.1.1.14). Catalysed by glycyl-tRNA synthetase: 124995606.
- L-Histidine => L-Histidyl-tRNA(His). ATP + L-Histidine + tRNA(His) <=> AMP + Diphosphate + L-Histidyl-tRNA(His) (R03655, EC 6.1.1.21). Catalysed by histidyl-tRNA synthetase: hars (125008411).
- L-Isoleucine => L-Isoleucyl-tRNA(Ile). ATP + L-Isoleucine + tRNA(Ile) <=> AMP + Diphosphate + L-Isoleucyl-tRNA(Ile) (R03656, EC 6.1.1.5). Catalysed by isoleucyl-tRNA synthetase: iars1 (125006433), iars2 (125023309).
- L-Leucine => L-Leucyl-tRNA. ATP + L-Leucine + tRNA(Leu) <=> AMP + Diphosphate + L-Leucyl-tRNA (R03657, EC 6.1.1.4). Catalysed by leucyl-tRNA synthetase: lars2 (125016726), lars1b (125021246).
- L-Lysine => L-Lysyl-tRNA. ATP + L-Lysine + tRNA(Lys) <=> AMP + Diphosphate + L-Lysyl-tRNA (R03658, EC 6.1.1.6). Catalysed by lysyl-tRNA synthetase, class II: kars1 (125005696).
- L-Methionine => L-Methionyl-tRNA. ATP + L-Methionine + tRNA(Met) <=> AMP + Diphosphate + L-Methionyl-tRNA (R03659, EC 6.1.1.10). Catalysed by methionyl-tRNA synthetase: mars1 (125006405), mars2 (125007920).
- L-Methionyl-tRNA + 10-Formyltetrahydrofolate <=> Tetrahydrofolate + N-Formylmethionyl-tRNA (R03940, EC 2.1.2.9). Catalysed by methionyl-tRNA formyltransferase: mtfmt (125004952).
- L-Phenylalanine => L-Phenylalanyl-tRNA(Phe). ATP + L-Phenylalanine + tRNA(Phe) <=> AMP + Diphosphate + L-Phenylalanyl-tRNA(Phe) (R03660, EC 6.1.1.20). Catalysed by phenylalanyl-tRNA synthetase alpha chain: fars2 (124995837), farsa (124998396); phenylalanyl-tRNA synthetase beta chain: farsb (125013097).
- L-Proline => L-Prolyl-tRNA(Pro). ATP + L-Proline + tRNA(Pro) <=> AMP + Diphosphate + L-Prolyl-tRNA(Pro) (R03661, EC 6.1.1.15). Catalysed by prolyl-tRNA synthetase: pars2 (125009739); bifunctional glutamyl/prolyl-tRNA synthetase: eprs1 (125005039).
- L-Serine => L-Seryl-tRNA(Ser). ATP + L-Serine + tRNA(Ser) <=> AMP + Diphosphate + L-Seryl-tRNA(Ser) (R03662, EC 6.1.1.11). Catalysed by seryl-tRNA synthetase: sars1 (125006761), sars2 (125013847).
- L-Threonine => L-Threonyl-tRNA(Thr). ATP + L-Threonine + tRNA(Thr) <=> AMP + Diphosphate + L-Threonyl-tRNA(Thr) (R03663, EC 6.1.1.3). Catalysed by threonyl-tRNA synthetase: tars3 (125005998), tars1 (125012603), tars2 (125016129).
- L-Tryptophan => L-Tryptophanyl-tRNA(Trp). ATP + L-Tryptophan + tRNA(Trp) <=> AMP + Diphosphate + L-Tryptophanyl-tRNA(Trp) (R03664, EC 6.1.1.2). Catalysed by tryptophanyl-tRNA synthetase: wars2 (125017668), wars1 (125023559).
- L-Valine => L-Valyl-tRNA(Val). ATP + L-Valine + tRNA(Val) <=> AMP + Diphosphate + L-Valyl-tRNA(Val) (R03665, EC 6.1.1.9). Catalysed by valyl-tRNA synthetase: vars1 (125016110), vars2 (125019551).
- L-Aspartate => L-Aspartyl-tRNA(Asp). tRNA(Asp) + L-Aspartate + ATP <=> L-Aspartyl-tRNA(Asp) + Diphosphate + AMP (R05577, EC 6.1.1.12). Catalysed by aspartyl-tRNA synthetase: dars2 (125011246); aspartyl-tRNA synthetase: dars1 (125017468).
- L-Glutamate => L-Glutamyl-tRNA(Glu). tRNA(Glu) + L-Glutamate + ATP <=> L-Glutamyl-tRNA(Glu) + Diphosphate + AMP (R05578, EC 6.1.1.17). Catalysed by glutamyl-tRNA synthetase: ears2 (125003819); bifunctional glutamyl/prolyl-tRNA synthetase: eprs1.
- L-Serine => L-Seryl-tRNA(Sec). ATP + L-Serine + tRNA(Sec) <=> AMP + Diphosphate + L-Seryl-tRNA(Sec) (R08218, EC 6.1.1.11). Catalysed by seryl-tRNA synthetase: sars1, sars2.
- L-Seryl-tRNA(Sec) => O-Phosphoseryl-tRNA(Sec). L-Seryl-tRNA(Sec) + ATP <=> O-Phosphoseryl-tRNA(Sec) + ADP (R08223, EC 2.7.1.164). Catalysed by O-phosphoseryl-tRNA(Sec) kinase: pstk (125022915).
- O-Phosphoseryl-tRNA(Sec) => L-Selenocysteinyl-tRNA(Sec). O-Phosphoseryl-tRNA(Sec) + Selenophosphoric acid + H2O <=> L-Selenocysteinyl-tRNA(Sec) + 2 Orthophosphate (R08224, EC 2.9.1.2). Catalysed by O-phospho-L-seryl-tRNASec:L-selenocysteinyl-tRNA synthase: sepsecs (125019753).

[Other genes on the map]
- trnar-ucu (125000534): tRNA-Arg [K14219]
- trnar-ccu (125007565): tRNA-Arg [K14219]
- trnar-ucu (125014266): tRNA-Arg [K14219]
- trnar-ucg (125018301): tRNA-Arg [K14219]
- trnan-guu (124996124): tRNA Asn [K14220]
- trnan-guu (124997193): tRNA Asn [K14220]
- trnan-guu (124997210): tRNA Asn [K14220]
- trnan-guu (124999392): tRNA Asn [K14220]
- trnan-guu (124999398): tRNA Asn [K14220]
- trnan-guu (124999417): tRNA Asn [K14220]
- trnan-guu (124999423): tRNA Asn [K14220]
- trnan-guu (124999427): tRNA Asn [K14220]
- trnan-guu (124999433): tRNA Asn [K14220]
- trnan-guu (124999440): tRNA Asn [K14220]
- trnan-guu (124999449): tRNA Asn [K14220]
- trnan-guu (124999455): tRNA Asn [K14220]
- trnan-guu (124999468): tRNA Asn [K14220]
- trnan-guu (124999474): tRNA Asn [K14220]
- trnan-guu (124999507): tRNA Asn [K14220]
- trnan-guu (124999682): tRNA Asn [K14220]
- trnan-guu (125000511): tRNA Asn [K14220]
- trnan-guu (125000513): tRNA Asn [K14220]
- trnan-guu (125000532): tRNA Asn [K14220]
- trnan-guu (125000533): tRNA Asn [K14220]
- trnan-guu (125008781): tRNA Asn [K14220]
- trnan-guu (125011518): tRNA Asn [K14220]
- trnan-guu (125011539): tRNA Asn [K14220]
- trnan-guu (125011542): tRNA Asn [K14220]
- trnan-guu (125023087): tRNA Asn [K14220]
- trnan-guu (125023090): tRNA Asn [K14220]
- trnad-guc (124997191): tRNA Asp [K14221]
- trnad-guc (124999322): tRNA Asp [K14221]
- trnad-guc (124999636): tRNA Asp [K14221]
- trnad-guc (124999637): tRNA Asp [K14221]
- trnad-guc (124999638): tRNA Asp [K14221]
- trnad-guc (124999639): tRNA Asp [K14221]
- trnad-guc (124999640): tRNA Asp [K14221]
- trnad-guc (124999642): tRNA Asp [K14221]
- trnad-guc (124999643): tRNA Asp [K14221]
- trnad-guc (124999644): tRNA Asp [K14221]
- trnad-guc (125000472): tRNA Asp [K14221]
- trnad-guc (125003341): tRNA Asp [K14221]
- trnad-guc (125004827): tRNA Asp [K14221]
- trnad-guc (125004847): tRNA Asp [K14221]
- trnad-guc (125004849): tRNA Asp [K14221]
- trnad-guc (125004854): tRNA Asp [K14221]
- trnad-guc (125004878): tRNA Asp [K14221]
- trnad-guc (125004883): tRNA Asp [K14221]
- trnad-guc (125004884): tRNA Asp [K14221]
- trnad-guc (125004892): tRNA Asp [K14221]
- trnad-guc (125004893): tRNA Asp [K14221]
- trnad-guc (125006030): tRNA Asp [K14221]
- trnad-guc (125006049): tRNA Asp [K14221]
- trnad-guc (125007564): tRNA Asp [K14221]
- trnad-guc (125007570): tRNA Asp [K14221]
- trnad-guc (125008741): tRNA Asp [K14221]
- trnad-guc (125011527): tRNA Asp [K14221]
- trnad-guc (125011528): tRNA Asp [K14221]
- trnad-guc (125011529): tRNA Asp [K14221]
- trnad-guc (125011533): tRNA Asp [K14221]
- trnad-guc (125011558): tRNA Asp [K14221]
- trnad-guc (125011559): tRNA Asp [K14221]
- trnad-guc (125011572): tRNA Asp [K14221]
- trnad-guc (125015667): tRNA Asp [K14221]
- trnad-guc (125021874): tRNA Asp [K14221]
- trnad-guc (125021892): tRNA Asp [K14221]
- trnad-guc (125021893): tRNA Asp [K14221]
- trnad-guc (125021897): tRNA Asp [K14221]
- trnad-guc (125021899): tRNA Asp [K14221]
- trnad-guc (125021900): tRNA Asp [K14221]
- trnad-guc (125021904): tRNA Asp [K14221]
- trnad-guc (125021905): tRNA Asp [K14221]
- trnad-guc (125021911): tRNA Asp [K14221]
- trnad-guc (125024320): tRNA Asp [K14221]
- trnac-gca (124996108): tRNA Cys [K14222]
- trnac-gca (124996130): tRNA Cys [K14222]
- trnac-gca (124997190): tRNA Cys [K14222]
- trnac-gca (124998549): tRNA Cys [K14222]
- trnac-gca (124998550): tRNA Cys [K14222]
- trnac-gca (124998551): tRNA Cys [K14222]
- trnac-gca (124998552): tRNA Cys [K14222]
- trnac-gca (124998554): tRNA Cys [K14222]
- trnac-gca (124998555): tRNA Cys [K14222]
- trnac-gca (124998556): tRNA Cys [K14222]
- trnac-gca (124998557): tRNA Cys [K14222]
- trnac-gca (124998558): tRNA Cys [K14222]
- trnac-gca (124998559): tRNA Cys [K14222]
- trnac-gca (124998580): tRNA Cys [K14222]
- trnac-gca (124998581): tRNA Cys [K14222]
- trnac-gca (124998582): tRNA Cys [K14222]
- trnac-gca (124998583): tRNA Cys [K14222]
- trnac-gca (124999282): tRNA Cys [K14222]
- trnac-gca (125000524): tRNA Cys [K14222]
- trnac-gca (125000525): tRNA Cys [K14222]
- trnac-gca (125007596): tRNA Cys [K14222]
- trnac-gca (125008743): tRNA Cys [K14222]
- trnac-gca (125008745): tRNA Cys [K14222]
- trnac-gca (125012951): tRNA Cys [K14222]
- trnac-gca (125023079): tRNA Cys [K14222]
- trnaq-cug (124997195): tRNA Gln [K14223]
- trnaq-uug (124997207): tRNA Gln [K14223]
- trnaq-cug (124997208): tRNA Gln [K14223]
- trnaq-uug (124997209): tRNA Gln [K14223]
- trnaq-cug (124998543): tRNA Gln [K14223]
- trnaq-cug (124998548): tRNA Gln [K14223]
- trnaq-cug (124998562): tRNA Gln [K14223]
- trnaq-cug (124998587): tRNA Gln [K14223]
- trnaq-uug (124999201): tRNA Gln [K14223]
- trnaq-cug (124999626): tRNA Gln [K14223]
- trnaq-uug (125000501): tRNA Gln [K14223]
- trnaq-cug (125000502): tRNA Gln [K14223]
- trnaq-cug (125004860): tRNA Gln [K14223]
- trnaq-cug (125004861): tRNA Gln [K14223]
- trnaq-cug (125004889): tRNA Gln [K14223]
- trnaq-uug (125006026): tRNA Gln [K14223]
- trnaq-cug (125006033): tRNA Gln [K14223]
- trnaq-uug (125007547): tRNA Gln [K14223]
- trnaq-uug (125007566): tRNA Gln [K14223]
- trnaq-cug (125011541): tRNA Gln [K14223]
- trnaq-cug (125011570): tRNA Gln [K14223]
- trnaq-cug (125011571): tRNA Gln [K14223]
- trnaq-cug (125012943): tRNA Gln [K14223]
- trnaq-cug (125012952): tRNA Gln [K14223]
- trnaq-uug (125015616): tRNA Gln [K14223]
- trnaq-uug (125015617): tRNA Gln [K14223]
- trnaq-cug (125015623): tRNA Gln [K14223]
- trnaq-cug (125019381): tRNA Gln [K14223]
- trnaq-cug (125020649): tRNA Gln [K14223]
- trnaq-cug (125020669): tRNA Gln [K14223]
- trnaq-cug (125023074): tRNA Gln [K14223]
- trnaq-cug (125023075): tRNA Gln [K14223]
- trnaq-cug (125023076): tRNA Gln [K14223]
- trnaq-uug (125023083): tRNA Gln [K14223]
- trnaq-cug (125023084): tRNA Gln [K14223]
- trnaq-cug (125023095): tRNA Gln [K14223]
- trnaq-cug (125023096): tRNA Gln [K14223]
- trnaq-cug (125023099): tRNA Gln [K14223]
- trnaq-cug (125023100): tRNA Gln [K14223]
- trnaq-cug (125023106): tRNA Gln [K14223]
- trnaq-cug (125023107): tRNA Gln [K14223]
- trnaq-cug (125023108): tRNA Gln [K14223]
- trnaq-cug (125023109): tRNA Gln [K14223]
- trnae-uuc (124997196): tRNA Glu [K14224]
- trnae-uuc (124998546): tRNA Glu [K14224]
- trnae-uuc (124998570): tRNA Glu [K14224]
- trnae-uuc (124999221): tRNA Glu [K14224]
- trnae-cuc (124999558): tRNA Glu [K14224]
- trnae-cuc (124999629): tRNA Glu [K14224]
- trnae-cuc (124999689): tRNA Glu [K14224]
- trnae-cuc (125000470): tRNA Glu [K14224]
- trnae-cuc (125000514): tRNA Glu [K14224]
- trnae-cuc (125000515): tRNA Glu [K14224]
- trnae-cuc (125000517): tRNA Glu [K14224]
- trnae-cuc (125000520): tRNA Glu [K14224]
- trnae-cuc (125000522): tRNA Glu [K14224]
- trnae-cuc (125000523): tRNA Glu [K14224]
- trnae-uuc (125003376): tRNA Glu [K14224]
- trnae-cuc (125004851): tRNA Glu [K14224]
- trnae-uuc (125004867): tRNA Glu [K14224]
- trnae-cuc (125004885): tRNA Glu [K14224]
- trnae-cuc (125006038): tRNA Glu [K14224]
- trnae-cuc (125007549): tRNA Glu [K14224]
- trnae-cuc (125007557): tRNA Glu [K14224]
- trnae-cuc (125007558): tRNA Glu [K14224]
- trnae-cuc (125007559): tRNA Glu [K14224]
- trnae-cuc (125007560): tRNA Glu [K14224]
- trnae-cuc (125007561): tRNA Glu [K14224]
- trnae-cuc (125007562): tRNA Glu [K14224]
- trnae-cuc (125007563): tRNA Glu [K14224]
- trnae-cuc (125007569): tRNA Glu [K14224]
- trnae-cuc (125007573): tRNA Glu [K14224]
- trnae-cuc (125007574): tRNA Glu [K14224]
- trnae-cuc (125007575): tRNA Glu [K14224]
- trnae-cuc (125007576): tRNA Glu [K14224]
- trnae-cuc (125007577): tRNA Glu [K14224]
- trnae-cuc (125007578): tRNA Glu [K14224]
- trnae-cuc (125007579): tRNA Glu [K14224]
- trnae-cuc (125007581): tRNA Glu [K14224]
- trnae-cuc (125007582): tRNA Glu [K14224]
- trnae-cuc (125007586): tRNA Glu [K14224]
- trnae-uuc (125008774): tRNA Glu [K14224]
- trnae-cuc (125011535): tRNA Glu [K14224]
- trnae-uuc (125011543): tRNA Glu [K14224]
- trnae-uuc (125014282): tRNA Glu [K14224]
- trnae-uuc (125014291): tRNA Glu [K14224]
- trnae-cuc (125015602): tRNA Glu [K14224]
- trnae-cuc (125015604): tRNA Glu [K14224]
- trnae-uuc (125015605): tRNA Glu [K14224]
- trnae-uuc (125015650): tRNA Glu [K14224]
- trnae-cuc (125017122): tRNA Glu [K14224]
- trnae-uuc (125017124): tRNA Glu [K14224]
- trnae-uuc (125020661): tRNA Glu [K14224]
- trnae-cuc (125021887): tRNA Glu [K14224]
- trnae-cuc (125021888): tRNA Glu [K14224]
- trnae-uuc (125021895): tRNA Glu [K14224]
- trnae-cuc (125021898): tRNA Glu [K14224]
- trnae-uuc (125023101): tRNA Glu [K14224]
- trnae-uuc (125023102): tRNA Glu [K14224]
- trnae-uuc (125023103): tRNA Glu [K14224]
- trnae-uuc (125023105): tRNA Glu [K14224]
- trnae-uuc (125023112): tRNA Glu [K14224]
- trnah-gug (124997214): tRNA His [K14226]
- trnah-gug (124997215): tRNA His [K14226]
- trnah-gug (124999286): tRNA His [K14226]
- trnah-gug (125000476): tRNA His [K14226]
- trnah-gug (125006036): tRNA His [K14226]
- trnah-gug (125006037): tRNA His [K14226]
- trnah-gug (125006047): tRNA His [K14226]
- trnah-gug (125007612): tRNA His [K14226]
- trnah-gug (125007613): tRNA His [K14226]
- trnah-gug (125007615): tRNA His [K14226]
- trnah-gug (125007616): tRNA His [K14226]
- trnah-gug (125007617): tRNA His [K14226]
- trnah-gug (125007618): tRNA His [K14226]
- trnah-gug (125007619): tRNA His [K14226]
- trnah-gug (125010046): tRNA His [K14226]
- trnah-gug (125010047): tRNA His [K14226]
- trnah-gug (125010053): tRNA His [K14226]
- trnah-gug (125010058): tRNA His [K14226]
- trnah-gug (125010059): tRNA His [K14226]
- trnah-gug (125010060): tRNA His [K14226]
- trnah-gug (125014241): tRNA His [K14226]
- trnah-gug (125015622): tRNA His [K14226]
- trnah-gug (125015666): tRNA His [K14226]
- trnah-gug (125020651): tRNA His [K14226]
- trnah-gug (125020653): tRNA His [K14226]
- trnah-gug (125020654): tRNA His [K14226]
- trnah-gug (125020657): tRNA His [K14226]
- trnah-gug (125020671): tRNA His [K14226]
- trnah-gug (125023097): tRNA His [K14226]
- trnai-aau (124996127): tRNA Ile [K14227]
- trnai-aau (124999385): tRNA Ile [K14227]
- trnai-aau (124999494): tRNA Ile [K14227]
- trnai-aau (124999619): tRNA Ile [K14227]
- trnai-aau (124999657): tRNA Ile [K14227]
- trnai-aau (124999660): tRNA Ile [K14227]
- trnai-aau (124999665): tRNA Ile [K14227]
- trnai-aau (125003343): tRNA Ile [K14227]
- trnai-aau (125003344): tRNA Ile [K14227]
- trnai-aau (125003352): tRNA Ile [K14227]
- trnai-aau (125003358): tRNA Ile [K14227]
- trnai-aau (125003361): tRNA Ile [K14227]
- trnai-aau (125003362): tRNA Ile [K14227]
- trnai-aau (125003380): tRNA Ile [K14227]
- trnai-aau (125003393): tRNA Ile [K14227]
- trnai-aau (125003394): tRNA Ile [K14227]
- trnai-aau (125003395): tRNA Ile [K14227]
- trnai-aau (125003397): tRNA Ile [K14227]
- trnai-aau (125003398): tRNA Ile [K14227]
- trnai-aau (125003403): tRNA Ile [K14227]
- trnai-aau (125003404): tRNA Ile [K14227]
- trnai-aau (125004828): tRNA Ile [K14227]
- trnai-uau (125004888): tRNA Ile [K14227]
- trnai-aau (125004891): tRNA Ile [K14227]
- trnai-aau (125006035): tRNA Ile [K14227]
- trnai-aau (125007546): tRNA Ile [K14227]
- trnai-aau (125007580): tRNA Ile [K14227]
- trnai-aau (125007591): tRNA Ile [K14227]
- trnai-aau (125007595): tRNA Ile [K14227]
- trnai-aau (125007602): tRNA Ile [K14227]
- trnai-aau (125012947): tRNA Ile [K14227]
- trnai-aau (125012948): tRNA Ile [K14227]
- trnai-aau (125014263): tRNA Ile [K14227]
- trnai-uau (125019369): tRNA Ile [K14227]
- trnai-aau (125021896): tRNA Ile [K14227]
- trnai-aau (125023070): tRNA Ile [K14227]
- trnai-uau (125023077): tRNA Ile [K14227]
- trnai-aau (125023082): tRNA Ile [K14227]
- trnai-uau (125023085): tRNA Ile [K14227]
- trnai-aau (125023115): tRNA Ile [K14227]
- trnai-aau (125024312): tRNA Ile [K14227]
- trnai-aau (125024346): tRNA Ile [K14227]
- trnai-aau (125024353): tRNA Ile [K14227]
- trnaf-gaa (124997219): tRNA Phe [K14231]
- trnaf-gaa (124999271): tRNA Phe [K14231]
- trnaf-gaa (124999341): tRNA Phe [K14231]
- trnaf-gaa (125000527): tRNA Phe [K14231]
- trnaf-gaa (125003347): tRNA Phe [K14231]
- trnaf-gaa (125003355): tRNA Phe [K14231]
- trnaf-gaa (125003356): tRNA Phe [K14231]
- trnaf-gaa (125003357): tRNA Phe [K14231]
- trnaf-gaa (125006039): tRNA Phe [K14231]
- trnaf-gaa (125007541): tRNA Phe [K14231]
- trnaf-gaa (125007587): tRNA Phe [K14231]
- trnaf-gaa (125007588): tRNA Phe [K14231]
- trnaf-gaa (125007589): tRNA Phe [K14231]
- trnaf-gaa (125007590): tRNA Phe [K14231]
- trnaf-gaa (125007592): tRNA Phe [K14231]
- trnaf-gaa (125007593): tRNA Phe [K14231]
- trnaf-gaa (125007594): tRNA Phe [K14231]
- trnaf-gaa (125007597): tRNA Phe [K14231]
- trnaf-gaa (125007598): tRNA Phe [K14231]
- trnaf-gaa (125007599): tRNA Phe [K14231]
- trnaf-gaa (125007600): tRNA Phe [K14231]
- trnaf-gaa (125007601): tRNA Phe [K14231]
- trnaf-gaa (125007603): tRNA Phe [K14231]
- trnaf-gaa (125007604): tRNA Phe [K14231]
- trnaf-gaa (125007605): tRNA Phe [K14231]
- trnaf-gaa (125007606): tRNA Phe [K14231]
- trnaf-gaa (125007607): tRNA Phe [K14231]
- trnaf-gaa (125007608): tRNA Phe [K14231]
- trnaf-gaa (125007609): tRNA Phe [K14231]
- trnaf-gaa (125008740): tRNA Phe [K14231]
- trnaf-gaa (125011534): tRNA Phe [K14231]
- trnaf-gaa (125011557): tRNA Phe [K14231]
- trnaf-gaa (125012946): tRNA Phe [K14231]
- trnaf-gaa (125012953): tRNA Phe [K14231]
- trnaf-gaa (125014290): tRNA Phe [K14231]
- trnaf-gaa (125015600): tRNA Phe [K14231]
- trnaf-gaa (125015648): tRNA Phe [K14231]
- trnaf-gaa (125023080): tRNA Phe [K14231]
- trnaf-gaa (125024322): tRNA Phe [K14231]
- trnaf-gaa (125024324): tRNA Phe [K14231]
- trnaf-gaa (125024345): tRNA Phe [K14231]
- trnaf-gaa (125024350): tRNA Phe [K14231]
- trnaf-gaa (125024351): tRNA Phe [K14231]
- trnap-agg (124997184): tRNA Pro [K14232]
- trnap-agg (124997185): tRNA Pro [K14232]
- trnap-agg (124997186): tRNA Pro [K14232]
- trnap-agg (124997197): tRNA Pro [K14232]
- trnap-ugg (124997198): tRNA Pro [K14232]
- trnap-ugg (124997200): tRNA Pro [K14232]
- trnap-ugg (124997203): tRNA Pro [K14232]
- trnap-agg (124997204): tRNA Pro [K14232]
- trnap-ugg (124997205): tRNA Pro [K14232]
- trnap-agg (124997206): tRNA Pro [K14232]
- trnap-ugg (124997216): tRNA Pro [K14232]
- trnap-cgg (124997223): tRNA Pro [K14232]
- trnap-agg (124999247): tRNA Pro [K14232]
- trnap-agg (124999253): tRNA Pro [K14232]
- trnap-agg (124999260): tRNA Pro [K14232]
- trnap-agg (124999264): tRNA Pro [K14232]
- trnap-agg (124999268): tRNA Pro [K14232]
- trnap-agg (124999611): tRNA Pro [K14232]
- trnap-agg (125004823): tRNA Pro [K14232]
- trnap-ugg (125004824): tRNA Pro [K14232]
- trnap-ugg (125004855): tRNA Pro [K14232]
- trnap-agg (125004856): tRNA Pro [K14232]
- trnap-agg (125007543): tRNA Pro [K14232]
- trnap-agg (125007567): tRNA Pro [K14232]
- trnap-cgg (125010044): tRNA Pro [K14232]
- trnap-cgg (125010045): tRNA Pro [K14232]
- trnap-ugg (125010055): tRNA Pro [K14232]
- trnap-cgg (125010063): tRNA Pro [K14232]
- trnap-agg (125011516): tRNA Pro [K14232]
- trnap-agg (125011532): tRNA Pro [K14232]
- trnap-agg (125011544): tRNA Pro [K14232]
- trnap-agg (125011545): tRNA Pro [K14232]
- trnap-ugg (125011562): tRNA Pro [K14232]
- trnap-agg (125011564): tRNA Pro [K14232]
- trnap-ugg (125011568): tRNA Pro [K14232]
- trnap-cgg (125012945): tRNA Pro [K14232]
- trnap-ugg (125012950): tRNA Pro [K14232]
- trnap-cgg (125014264): tRNA Pro [K14232]
- trnap-agg (125014293): tRNA Pro [K14232]
- trnap-agg (125015606): tRNA Pro [K14232]
- trnap-ugg (125015607): tRNA Pro [K14232]
- trnap-agg (125015608): tRNA Pro [K14232]
- trnap-agg (125015609): tRNA Pro [K14232]
- trnap-agg (125015610): tRNA Pro [K14232]
- trnap-ugg (125015612): tRNA Pro [K14232]
- trnap-agg (125015613): tRNA Pro [K14232]
- trnap-ugg (125015614): tRNA Pro [K14232]
- trnap-ugg (125015630): tRNA Pro [K14232]
- trnap-ugg (125015631): tRNA Pro [K14232]
- trnap-cgg (125015642): tRNA Pro [K14232]
- trnap-ugg (125015644): tRNA Pro [K14232]
- trnap-agg (125015645): tRNA Pro [K14232]
- trnap-agg (125015646): tRNA Pro [K14232]
- trnap-agg (125015653): tRNA Pro [K14232]
- trnap-ugg (125015668): tRNA Pro [K14232]
- trnap-agg (125017115): tRNA Pro [K14232]
- trnap-ugg (125017117): tRNA Pro [K14232]
- trnap-cgg (125017118): tRNA Pro [K14232]
- trnap-agg (125017123): tRNA Pro [K14232]
- trnap-cgg (125017129): tRNA Pro [K14232]
- trnap-agg (125019367): tRNA Pro [K14232]
- trnap-ugg (125019370): tRNA Pro [K14232]
- trnap-cgg (125020656): tRNA Pro [K14232]
- trnap-agg (125023118): tRNA Pro [K14232]
- trnaw-cca (124996131): tRNA Trp [K14235]
- trnaw-cca (124996132): tRNA Trp [K14235]
- trnaw-cca (124996133): tRNA Trp [K14235]
- trnaw-cca (124996134): tRNA Trp [K14235]
- trnaw-cca (124996135): tRNA Trp [K14235]
- trnaw-cca (124996152): tRNA Trp [K14235]
- trnaw-cca (124998566): tRNA Trp [K14235]
- trnaw-cca (124999227): tRNA Trp [K14235]
- trnaw-cca (124999279): tRNA Trp [K14235]
- trnaw-cca (125008760): tRNA Trp [K14235]
- trnaw-cca (125008772): tRNA Trp [K14235]
- trnaw-cca (125008775): tRNA Trp [K14235]
- trnaw-cca (125008776): tRNA Trp [K14235]
- trnaw-cca (125008783): tRNA Trp [K14235]
- trnaw-cca (125011538): tRNA Trp [K14235]
- trnaw-cca (125014245): tRNA Trp [K14235]
- trnaw-cca (125014246): tRNA Trp [K14235]
- trnaw-cca (125014247): tRNA Trp [K14235]
- trnaw-cca (125014283): tRNA Trp [K14235]
- trnaw-cca (125014284): tRNA Trp [K14235]
- trnaw-cca (125021873): tRNA Trp [K14235]
- trnaw-cca (125021881): tRNA Trp [K14235]
- trnay-gua (124996140): tRNA Tyr [K14236]
- trnay-gua (124997183): tRNA Tyr [K14236]
- trnay-gua (124997194): tRNA Tyr [K14236]
- trnay-gua (124998542): tRNA Tyr [K14236]
- trnay-gua (124998573): tRNA Tyr [K14236]
- trnay-gua (124998584): tRNA Tyr [K14236]
- trnay-gua (124998585): tRNA Tyr [K14236]
- trnay-gua (124998586): tRNA Tyr [K14236]
- trnay-gua (124998588): tRNA Tyr [K14236]
- trnay-gua (124998589): tRNA Tyr [K14236]
- trnay-gua (124998590): tRNA Tyr [K14236]
- trnay-gua (124998591): tRNA Tyr [K14236]
- trnay-gua (124998592): tRNA Tyr [K14236]
- trnay-gua (124999601): tRNA Tyr [K14236]
- trnay-gua (125000474): tRNA Tyr [K14236]
- trnay-gua (125000536): tRNA Tyr [K14236]
- trnay-gua (125004848): tRNA Tyr [K14236]
- trnay-gua (125011552): tRNA Tyr [K14236]
- trnay-gua (125011553): tRNA Tyr [K14236]
- trnay-gua (125011554): tRNA Tyr [K14236]
- trnay-gua (125011556): tRNA Tyr [K14236]
- trnay-gua (125018304): tRNA Tyr [K14236]
- trnay-gua (125021877): tRNA Tyr [K14236]
- trnastop-uca (125014294): tRNA Sec [K14238]

This pathway is Aminoacyl-tRNA biosynthesis - Mugil cephalus (flathead mullet).
KEGG pathway mcep00970
Class: Genetic Information Processing > Translation
